Organism: Tepidanaerobacter acetatoxydans Re1. Proteins placed by automatic annotation (unreviewed entries).

Sub-pathway: L-cysteine from L-serine
Step 1 of 2: serine O-acetyltransferase (EC 2.3.1.30). Genes: cysE (TEPIRE1_2341, F4LRF9)
  L-serine + acetyl-CoA = O-acetyl-L-serine + CoA [RHEA:24560]
Step 2 of 2: cysteine synthase (EC 2.5.1.47). Genes: cysK (TEPIRE1_0834, F4LWX7)
  O-acetyl-L-serine + hydrogen sulfide = L-cysteine + acetate [RHEA:14829]

Pathway: L-cysteine biosynthesis (amino-acid biosynthesis) in Tepidanaerobacter acetatoxydans Re1.
